MapMan bin: Carbohydrate metabolism > nucleotide sugar biosynthesis > UDP-N-acetylglucosamine biosynthesis > de novo biosynthesis > glucosamine 6-phosphate N-acetyltransferase
Species: Zoysia japonica ssp. nagirizaki
Database: MapMan bin assignment (PLAZA 5.0)
Identifier: 3.13.9.1.2
Parent bin: Carbohydrate metabolism > nucleotide sugar biosynthesis > UDP-N-acetylglucosamine biosynthesis > de novo biosynthesis

Genes assigned to this bin (2):
- Zjn_sc00018.1.g01890.1.am.mk
- Zjn_sc00022.1.g03080.1.sm.mkhc
